Organism: Sclerotinia borealis F-4128. Proteins placed by automatic annotation (unreviewed entries).

Sub-pathway: CDP-diacylglycerol from sn-glycerol 3-phosphate
Step 3 of 3: phosphatidate cytidylyltransferase (EC 2.7.7.41). Genes: SBOR_4080 (W9CFJ6)
  a 1,2-diacyl-sn-glycero-3-phosphate + CTP + H(+) = a CDP-1,2-diacyl-sn-glycerol + diphosphate [RHEA:16229]

Not placed at a step:
Other members. Genes: SBOR_6277 (W9CFR2)

Pathway: CDP-diacylglycerol biosynthesis (phospholipid metabolism) in Sclerotinia borealis F-4128.
